Organism: Legionella erythra. Proteins placed by automatic annotation (unreviewed entries).

Sub-pathway: D-alanine from L-alanine
Step 1 of 1: alanine racemase (EC 5.1.1.1). Genes: alr (Lery_2003, A0A0W0TJB4)
  L-alanine = D-alanine [RHEA:20249]

Pathway: D-alanine biosynthesis (amino-acid biosynthesis) in Legionella erythra.
